Exopolysaccharide biosynthesis - Flavobacterium pectinovorum
KEGG pathway fpec00543
Organism: Flavobacterium pectinovorum (Prokaryotes > Bacteria > Bacteroidota > Flavobacterium)
The steps and any description are KEGG's general ones. This genome's genes are matched to them by orthology.
Class: Metabolism > Glycan biosynthesis and metabolism

[Genes]
* Q1W71_11095: putative colanic acid biosynthesis acetyltransferase [K03818; EC 2.3.1.-]
* Q1W71_11100: putative colanic acid biosynthesis acetyltransferase [K03818; EC 2.3.1.-]
* Q1W71_22985: MraY family glycosyltransferase [K02851; EC 2.7.8.33, 2.7.8.35]
* Q1W71_13435: MBOAT family O-acyltransferase [K19294]
* Q1W71_07810: glycosyltransferase [K11936; EC 2.4.1.-]
* epsC (Q1W71_00585): serine O-acetyltransferase EpsC [K00640; EC 2.3.1.30]
* Q1W71_13445: polysaccharide pyruvyl transferase family protein [K13665]
